RNA biosynthesis > RNA polymerase II-dependent transcription > transcription co-activation > MEDIATOR complex > middle module > component MED7
Setaria italica, MapMan bin assignment (PLAZA 5.0)

Identifier: 15.3.4.4.2.2
Parent bin: RNA biosynthesis > RNA polymerase II-dependent transcription > transcription co-activation > MEDIATOR complex > middle module

Genes assigned to this bin (2):
- Seita.1G256600
- Seita.3G026100
